GDP-L-fucose biosynthesis via de novo pathway in Atrichornis clamosus

Class: Nucleotide-sugar biosynthesis. Proteins placed by automatic annotation (unreviewed entries).

Sub-pathway: GDP-L-fucose from GDP-alpha-D-mannose
Step 1 of 2: GDP-mannose 4,6-dehydratase (EC 4.2.1.47). Genes: Gmds (ATRCLA_R04386, A0A852NKZ5)
  GDP-alpha-D-mannose = GDP-4-dehydro-alpha-D-rhamnose + H2O [RHEA:23820]
Step 2 of 2: GDP-L-fucose synthase (EC 1.1.1.271). Genes: Tsta3 (ATRCLA_R00470, A0A852NRE9)
  GDP-beta-L-fucose + NADP(+) = GDP-4-dehydro-alpha-D-rhamnose + NADPH + H(+) [RHEA:18885]
